Disease: Melanoma-Pancreatic Cancer Syndrome
Species: Mus musculus
Database: Rat Genome Database disease ontology annotations
Identifier: DOID:9005006
Synonyms: Familial Atypical Multiple Mole Melanoma-Pancreatic Carcinoma Syndrome; FAMMMPC; FAMMMPC Syndrome
Parent terms: is a pancreatic cancer; is a melanoma; is a syndrome; is a Hereditary Neoplastic Syndromes
Evidence codes: ISO sequence orthology

Genes annotated directly (1):
- Cdkn2a (cyclin dependent kinase inhibitor 2A): ISO from CTD; ISO from OMIM; ISO from ClinVar PMID:10338331
